DNA replication in Capra hircus

Class: Genetic information processing. Proteins placed by automatic annotation (unreviewed entries).

Member: ribonucleoside-diphosphate reductase (EC 1.17.4.1). Genes: RRM1 (A0A452F6R6)
  a 2'-deoxyribonucleoside 5'-diphosphate + [thioredoxin]-disulfide + H2O = a ribonucleoside 5'-diphosphate + [thioredoxin]-dithiol [RHEA:23252]
